# Protein homeostasis > proteolysis > metallopeptidase activities > M48-class metallopeptidase activities > zinc metalloprotease *(PGM48)

Organism: Solanum tuberosum
Source: MapMan bin assignment (Mercator4 v7, UniTato)

Genes assigned to this bin (1):
- Soltu.DM.03G000050

Identifier: 19.3.6.11.1
Parent bin: Protein homeostasis > proteolysis > metallopeptidase activities > M48-class metallopeptidase activities
